XMP biosynthesis via de novo pathway in Parahoeflea olei

Class: Purine metabolism. Proteins placed by automatic annotation (unreviewed entries).

Sub-pathway: XMP from IMP
Step 1 of 1: IMP dehydrogenase (EC 1.1.1.205). Genes: guaB (AWJ14_07975, A0A1C1YUH0)
  IMP + NAD(+) + H2O = XMP + NADH + H(+) [RHEA:11708]
